# Starch and sucrose metabolism - Candidatus Melainabacteria bacterium MEL.A1
KEGG pathway mbf00500
Organism: Candidatus Melainabacteria bacterium MEL.A1 (Prokaryotes > Bacteria > Melainabacteria > unclassified Melainabacteria)
Projected from a reference pathway through KEGG orthologs, so not all of it need apply to this organism.
Class: Metabolism > Carbohydrate metabolism

## Glycogen biosynthesis, glucose-1P => glycogen/starch (module M00854, complete in this genome)
1. D-Glucose 1-phosphate => UDP-glucose. Reaction R00289. No gene is listed for this step.
2. UDP-glucose => Amylose. Reaction R00292. No gene is listed for this step.
3. From the substrate of step 1: D-Glucose 1-phosphate => ADP-glucose. ATP + D-Glucose 1-phosphate <=> Diphosphate + ADP-glucose (R00948, EC 2.7.7.27). Catalysed by glucose-1-phosphate adenylyltransferase: BHV42_00945.
4. ADP-glucose => Amylose. ADP-glucose + Amylose <=> ADP + Amylose (R02421, EC 2.4.1.21). Catalysed by starch synthase: BHV42_00505.
5. Amylose <=> Starch (R02110, EC 2.4.1.18). Catalysed by 1,4-alpha-glucan branching enzyme: BHV42_07670.

## Glycogen degradation, glycogen => glucose-6P (module M00855, partly present)
1. Starch => D-Glucose 1-phosphate. Starch + Orthophosphate <=> Amylose + D-Glucose 1-phosphate (R02111, EC 2.4.1.1). Catalysed by glycogen phosphorylase: BHV42_01045.
2. D-Glucose 1-phosphate <=> D-Glucose 6-phosphate (R08639, EC 5.4.2.2). Catalysed by phosphoglucomutase: BHV42_00170; phosphomannomutase / phosphoglucomutase: BHV42_01210.

## Further reactions
  D-Glucose => D-Glucose 6-phosphate. ATP + D-Glucose <=> ADP + D-Glucose 6-phosphate (R00299, EC 2.7.1.2). Catalysed by glucokinase: BHV42_04320, BHV42_06445.
  D-Glucose 6-phosphate <=> D-Fructose 6-phosphate (R00771, EC 5.3.1.9). Catalysed by glucose-6-phosphate isomerase: BHV42_01345, BHV42_05755.
  Starch <=> Dextrin + Maltose (R02112, EC 3.2.1.1). Catalysed by maltose alpha-D-glucosyltransferase / alpha-amylase: BHV42_00305.
  Maltose <=> alpha,alpha-Trehalose (R01557, EC 5.4.99.16). Catalysed by maltose alpha-D-glucosyltransferase / alpha-amylase: BHV42_00305.
  Maltodextrin => Maltose. Maltodextrin + H2O <=> Maltose (R11262, EC 3.2.1.1). Catalysed by maltose alpha-D-glucosyltransferase / alpha-amylase: BHV42_00305.

## Modules complete in this genome
  Glycogen biosynthesis, glucose-1P => glycogen/starch (M00854)
